A KEGG organism pathway
Organism: Acinetobacter variabilis (Prokaryotes > Bacteria > other Gammaproteobacteria > Acinetobacter)
Derived from the reference map by orthology, which does not show that the pathway is active here.

Reactions
UDP-alpha-D-galactose <=> UDP-glucose. UDP-glucose <=> UDP-alpha-D-galactose (R00291, EC 5.1.3.2). Catalysed by UDP-glucose 4-epimerase: galE_1 (RYU24_00960), galE_2 (RYU24_16880).
D-Glucose 1-phosphate <=> UDP-glucose. UTP + D-Glucose 1-phosphate <=> Diphosphate + UDP-glucose (R00289, EC 2.7.7.9). Catalysed by UTP--glucose-1-phosphate uridylyltransferase: galU (RYU24_00930).
D-Glucose 1-phosphate <=> alpha-D-Glucose 6-phosphate (R00959, EC 5.4.2.2). Catalysed by phosphomannomutase / phosphoglucomutase: algC (RYU24_23600).

The pathway described above: Galactose metabolism - Acinetobacter variabilis
KEGG pathway avb00052
Class: Metabolism > Carbohydrate metabolism
